# Pavir.1KG470100 targets (part 1 of 11)

Organism: Panicum virgatum
Source: PlantRegMap

Genes with the motif in their promoter (15964):
Pavir.1KG000700, Pavir.1KG001000, Pavir.1KG001200, Pavir.1KG001800, Pavir.1KG004000, Pavir.1KG004200, Pavir.1KG004300, Pavir.1KG004400, Pavir.1KG004500, Pavir.1KG004700, Pavir.1KG005000, Pavir.1KG005300, Pavir.1KG005600, Pavir.1KG006200, Pavir.1KG006300, Pavir.1KG006400, Pavir.1KG007500, Pavir.1KG007700, Pavir.1KG007800, Pavir.1KG007900, Pavir.1KG008200, Pavir.1KG008900, Pavir.1KG009600, Pavir.1KG009700, Pavir.1KG010700,
Pavir.1KG011200, Pavir.1KG011900, Pavir.1KG012700, Pavir.1KG013800, Pavir.1KG015600, Pavir.1KG015800, Pavir.1KG016100, Pavir.1KG017200, Pavir.1KG017500, Pavir.1KG018400, Pavir.1KG019200, Pavir.1KG019700, Pavir.1KG019800, Pavir.1KG020100, Pavir.1KG020200, Pavir.1KG020900, Pavir.1KG021000, Pavir.1KG021600, Pavir.1KG023100, Pavir.1KG024400, Pavir.1KG024900, Pavir.1KG025400, Pavir.1KG026200, Pavir.1KG026700, Pavir.1KG027000,
Pavir.1KG028500, Pavir.1KG028800, Pavir.1KG030100, Pavir.1KG032100, Pavir.1KG032500, Pavir.1KG032600, Pavir.1KG032800, Pavir.1KG032900, Pavir.1KG033000, Pavir.1KG033300, Pavir.1KG033700, Pavir.1KG035000, Pavir.1KG035100, Pavir.1KG036800, Pavir.1KG036900, Pavir.1KG038100, Pavir.1KG038200, Pavir.1KG038500, Pavir.1KG038600, Pavir.1KG039800, Pavir.1KG040200, Pavir.1KG040300, Pavir.1KG042700, Pavir.1KG043300, Pavir.1KG043900,
Pavir.1KG044400, Pavir.1KG045200, Pavir.1KG046100, Pavir.1KG046700, Pavir.1KG048600, Pavir.1KG049400, Pavir.1KG049800, Pavir.1KG049900, Pavir.1KG052900, Pavir.1KG053400, Pavir.1KG056200, Pavir.1KG057100, Pavir.1KG057300, Pavir.1KG058600, Pavir.1KG058800, Pavir.1KG059000, Pavir.1KG059500, Pavir.1KG059700, Pavir.1KG059900, Pavir.1KG060100, Pavir.1KG060400, Pavir.1KG060500, Pavir.1KG060700, Pavir.1KG060800, Pavir.1KG060900,
Pavir.1KG061800, Pavir.1KG065500, Pavir.1KG066000, Pavir.1KG066300, Pavir.1KG066900, Pavir.1KG067400, Pavir.1KG070000, Pavir.1KG070100, Pavir.1KG070600, Pavir.1KG072000, Pavir.1KG072500, Pavir.1KG072600, Pavir.1KG072800, Pavir.1KG072900, Pavir.1KG073200, Pavir.1KG073700, Pavir.1KG074000, Pavir.1KG074200, Pavir.1KG074800, Pavir.1KG075000, Pavir.1KG075300, Pavir.1KG076500, Pavir.1KG077100, Pavir.1KG077600, Pavir.1KG077800,
Pavir.1KG078600, Pavir.1KG079500, Pavir.1KG079600, Pavir.1KG080900, Pavir.1KG082200, Pavir.1KG082800, Pavir.1KG083000, Pavir.1KG083500, Pavir.1KG083700, Pavir.1KG083800, Pavir.1KG084100, Pavir.1KG084300, Pavir.1KG084800, Pavir.1KG085500, Pavir.1KG087800, Pavir.1KG088000, Pavir.1KG088200, Pavir.1KG088300, Pavir.1KG089200, Pavir.1KG089300, Pavir.1KG089700, Pavir.1KG089800, Pavir.1KG090400, Pavir.1KG090700, Pavir.1KG090800,
Pavir.1KG091800, Pavir.1KG092800, Pavir.1KG093000, Pavir.1KG093200, Pavir.1KG094200, Pavir.1KG094400, Pavir.1KG095600, Pavir.1KG096000, Pavir.1KG096500, Pavir.1KG096700, Pavir.1KG097100, Pavir.1KG097600, Pavir.1KG099400, Pavir.1KG099500, Pavir.1KG099600, Pavir.1KG100000, Pavir.1KG100500, Pavir.1KG100600, Pavir.1KG101200, Pavir.1KG101500, Pavir.1KG102700, Pavir.1KG103000, Pavir.1KG104300, Pavir.1KG104800, Pavir.1KG105000,
Pavir.1KG105200, Pavir.1KG105800, Pavir.1KG106000, Pavir.1KG106200, Pavir.1KG106300, Pavir.1KG106800, Pavir.1KG107800, Pavir.1KG107900, Pavir.1KG108600, Pavir.1KG109300, Pavir.1KG110400, Pavir.1KG111800, Pavir.1KG113500, Pavir.1KG114400, Pavir.1KG115000, Pavir.1KG115300, Pavir.1KG115400, Pavir.1KG116200, Pavir.1KG116300, Pavir.1KG116500, Pavir.1KG117200, Pavir.1KG117800, Pavir.1KG118000, Pavir.1KG118100, Pavir.1KG118600,
Pavir.1KG120400, Pavir.1KG120500, Pavir.1KG121400, Pavir.1KG122900, Pavir.1KG124300, Pavir.1KG124700, Pavir.1KG124800, Pavir.1KG125400, Pavir.1KG125900, Pavir.1KG126400, Pavir.1KG126800, Pavir.1KG128700, Pavir.1KG129400, Pavir.1KG129500, Pavir.1KG130000, Pavir.1KG130600, Pavir.1KG131100, Pavir.1KG131200, Pavir.1KG131300, Pavir.1KG131600, Pavir.1KG131900, Pavir.1KG132000, Pavir.1KG132200, Pavir.1KG132800, Pavir.1KG133300,
Pavir.1KG133400, Pavir.1KG133600, Pavir.1KG134300, Pavir.1KG134400, Pavir.1KG135400, Pavir.1KG136300, Pavir.1KG136800, Pavir.1KG137300, Pavir.1KG137900, Pavir.1KG138200, Pavir.1KG138500, Pavir.1KG138600, Pavir.1KG138700, Pavir.1KG139200, Pavir.1KG140500, Pavir.1KG141000, Pavir.1KG142300, Pavir.1KG142900, Pavir.1KG144700, Pavir.1KG145300, Pavir.1KG145800, Pavir.1KG146500, Pavir.1KG147700, Pavir.1KG147900, Pavir.1KG148700,
Pavir.1KG148900, Pavir.1KG149400, Pavir.1KG149700, Pavir.1KG150300, Pavir.1KG150500, Pavir.1KG151400, Pavir.1KG151900, Pavir.1KG152800, Pavir.1KG153700, Pavir.1KG153900, Pavir.1KG154200, Pavir.1KG154500, Pavir.1KG155100, Pavir.1KG155700, Pavir.1KG156600, Pavir.1KG157000, Pavir.1KG157100, Pavir.1KG157800, Pavir.1KG158200, Pavir.1KG158500, Pavir.1KG159200, Pavir.1KG159800, Pavir.1KG160100, Pavir.1KG161800, Pavir.1KG162700,
Pavir.1KG163000, Pavir.1KG163100, Pavir.1KG164800, Pavir.1KG165500, Pavir.1KG167300, Pavir.1KG170100, Pavir.1KG170800, Pavir.1KG171200, Pavir.1KG171500, Pavir.1KG171900, Pavir.1KG172100, Pavir.1KG172800, Pavir.1KG173000, Pavir.1KG173400, Pavir.1KG173800, Pavir.1KG174800, Pavir.1KG176000, Pavir.1KG176100, Pavir.1KG176300, Pavir.1KG177800, Pavir.1KG179300, Pavir.1KG179500, Pavir.1KG180000, Pavir.1KG181500, Pavir.1KG181800,
Pavir.1KG182000, Pavir.1KG182300, Pavir.1KG182400, Pavir.1KG182700, Pavir.1KG183500, Pavir.1KG184200, Pavir.1KG184700, Pavir.1KG185000, Pavir.1KG185200, Pavir.1KG187000, Pavir.1KG187200, Pavir.1KG187300, Pavir.1KG187600, Pavir.1KG188700, Pavir.1KG189400, Pavir.1KG190100, Pavir.1KG190400, Pavir.1KG190900, Pavir.1KG191000, Pavir.1KG191100, Pavir.1KG191600, Pavir.1KG192200, Pavir.1KG192300, Pavir.1KG192400, Pavir.1KG192900,
Pavir.1KG193000, Pavir.1KG195100, Pavir.1KG195300, Pavir.1KG195800, Pavir.1KG196800, Pavir.1KG197100, Pavir.1KG197200, Pavir.1KG197300, Pavir.1KG199800, Pavir.1KG200000, Pavir.1KG200400, Pavir.1KG200500, Pavir.1KG202200, Pavir.1KG202500, Pavir.1KG204400, Pavir.1KG205000, Pavir.1KG207400, Pavir.1KG208100, Pavir.1KG208700, Pavir.1KG209100, Pavir.1KG209900, Pavir.1KG210100, Pavir.1KG211200, Pavir.1KG211400, Pavir.1KG212300,
Pavir.1KG212800, Pavir.1KG213100, Pavir.1KG214400, Pavir.1KG214600, Pavir.1KG215300, Pavir.1KG216200, Pavir.1KG218100, Pavir.1KG218200, Pavir.1KG219000, Pavir.1KG219700, Pavir.1KG219900, Pavir.1KG221600, Pavir.1KG222700, Pavir.1KG222900, Pavir.1KG224400, Pavir.1KG225300, Pavir.1KG225400, Pavir.1KG227400, Pavir.1KG227700, Pavir.1KG227900, Pavir.1KG228100, Pavir.1KG228300, Pavir.1KG229700, Pavir.1KG230100, Pavir.1KG230200,
Pavir.1KG230800, Pavir.1KG231400, Pavir.1KG232500, Pavir.1KG233200, Pavir.1KG234100, Pavir.1KG234500, Pavir.1KG234600, Pavir.1KG236500, Pavir.1KG236800, Pavir.1KG237500, Pavir.1KG239200, Pavir.1KG239800, Pavir.1KG242000, Pavir.1KG242100, Pavir.1KG243600, Pavir.1KG244200, Pavir.1KG245400, Pavir.1KG245500, Pavir.1KG246800, Pavir.1KG247400, Pavir.1KG247800, Pavir.1KG248500, Pavir.1KG248800, Pavir.1KG248900, Pavir.1KG249000,
Pavir.1KG249100, Pavir.1KG249700, Pavir.1KG250900, Pavir.1KG251600, Pavir.1KG252000, Pavir.1KG254200, Pavir.1KG254300, Pavir.1KG255600, Pavir.1KG255700, Pavir.1KG255900, Pavir.1KG256100, Pavir.1KG256700, Pavir.1KG256800, Pavir.1KG256900, Pavir.1KG257000, Pavir.1KG258900, Pavir.1KG261200, Pavir.1KG261300, Pavir.1KG262500, Pavir.1KG264800, Pavir.1KG265000, Pavir.1KG265100, Pavir.1KG266200, Pavir.1KG266900, Pavir.1KG267100,
Pavir.1KG267300, Pavir.1KG268100, Pavir.1KG268200, Pavir.1KG268500, Pavir.1KG268600, Pavir.1KG269600, Pavir.1KG270100, Pavir.1KG271400, Pavir.1KG271500, Pavir.1KG271900, Pavir.1KG272000, Pavir.1KG272100, Pavir.1KG272200, Pavir.1KG272800, Pavir.1KG273100, Pavir.1KG273400, Pavir.1KG274100, Pavir.1KG274400, Pavir.1KG274900, Pavir.1KG275800, Pavir.1KG276500, Pavir.1KG276600, Pavir.1KG276900, Pavir.1KG277000, Pavir.1KG277700,
Pavir.1KG277900, Pavir.1KG278400, Pavir.1KG279300, Pavir.1KG279600, Pavir.1KG280300, Pavir.1KG280600, Pavir.1KG280900, Pavir.1KG282700, Pavir.1KG283700, Pavir.1KG285000, Pavir.1KG285200, Pavir.1KG285600, Pavir.1KG287400, Pavir.1KG288400, Pavir.1KG289000, Pavir.1KG289900, Pavir.1KG290900, Pavir.1KG291300, Pavir.1KG291500, Pavir.1KG291600, Pavir.1KG292600, Pavir.1KG293300, Pavir.1KG293700, Pavir.1KG294100, Pavir.1KG295800,
Pavir.1KG295900, Pavir.1KG296100, Pavir.1KG299000, Pavir.1KG299500, Pavir.1KG303600, Pavir.1KG304000, Pavir.1KG304300, Pavir.1KG304500, Pavir.1KG304700, Pavir.1KG305200, Pavir.1KG306600, Pavir.1KG307200, Pavir.1KG307900, Pavir.1KG308300, Pavir.1KG309600, Pavir.1KG310400, Pavir.1KG310600, Pavir.1KG311700, Pavir.1KG311800, Pavir.1KG313700, Pavir.1KG315100, Pavir.1KG315200, Pavir.1KG315500, Pavir.1KG315600, Pavir.1KG316500,
Pavir.1KG317300, Pavir.1KG317400, Pavir.1KG317900, Pavir.1KG318100, Pavir.1KG319000, Pavir.1KG319300, Pavir.1KG319400, Pavir.1KG320000, Pavir.1KG323500, Pavir.1KG324200, Pavir.1KG324900, Pavir.1KG326300, Pavir.1KG326900, Pavir.1KG327100, Pavir.1KG327700, Pavir.1KG328100, Pavir.1KG328300, Pavir.1KG328600, Pavir.1KG329400, Pavir.1KG330100, Pavir.1KG330500, Pavir.1KG330900, Pavir.1KG331300, Pavir.1KG331900, Pavir.1KG332000,
Pavir.1KG332500, Pavir.1KG333000, Pavir.1KG333100, Pavir.1KG333300, Pavir.1KG333400, Pavir.1KG334200, Pavir.1KG334300, Pavir.1KG335000, Pavir.1KG335300, Pavir.1KG335700, Pavir.1KG336800, Pavir.1KG337100, Pavir.1KG337200, Pavir.1KG337300, Pavir.1KG337600, Pavir.1KG337800, Pavir.1KG338200, Pavir.1KG338500, Pavir.1KG339200, Pavir.1KG339300, Pavir.1KG339900, Pavir.1KG340500, Pavir.1KG341200, Pavir.1KG341500, Pavir.1KG342500,
Pavir.1KG343300, Pavir.1KG343400, Pavir.1KG347800, Pavir.1KG348100, Pavir.1KG348600, Pavir.1KG350800, Pavir.1KG351400, Pavir.1KG352600, Pavir.1KG352900, Pavir.1KG353200, Pavir.1KG353700, Pavir.1KG354100, Pavir.1KG355300, Pavir.1KG356500, Pavir.1KG357100, Pavir.1KG358000, Pavir.1KG358300, Pavir.1KG358500, Pavir.1KG359400, Pavir.1KG360100, Pavir.1KG360500, Pavir.1KG360800, Pavir.1KG361000, Pavir.1KG361600, Pavir.1KG361800,
Pavir.1KG361900, Pavir.1KG362900, Pavir.1KG363300, Pavir.1KG363700, Pavir.1KG364000, Pavir.1KG364700, Pavir.1KG365100, Pavir.1KG365200, Pavir.1KG365300, Pavir.1KG365500, Pavir.1KG365600, Pavir.1KG365700, Pavir.1KG366200, Pavir.1KG366300, Pavir.1KG367300, Pavir.1KG367900, Pavir.1KG369000, Pavir.1KG369300, Pavir.1KG369400, Pavir.1KG369600, Pavir.1KG370200, Pavir.1KG370300, Pavir.1KG373000, Pavir.1KG373700, Pavir.1KG374000,
Pavir.1KG374400, Pavir.1KG375000, Pavir.1KG375400, Pavir.1KG375500, Pavir.1KG375700, Pavir.1KG375800, Pavir.1KG376100, Pavir.1KG376900, Pavir.1KG378400, Pavir.1KG378500, Pavir.1KG378600, Pavir.1KG378700, Pavir.1KG379000, Pavir.1KG382000, Pavir.1KG382100, Pavir.1KG382700, Pavir.1KG382800, Pavir.1KG383700, Pavir.1KG384400, Pavir.1KG384500, Pavir.1KG385400, Pavir.1KG385700, Pavir.1KG387500, Pavir.1KG387600, Pavir.1KG387700,
Pavir.1KG387900, Pavir.1KG388200, Pavir.1KG390100, Pavir.1KG391700, Pavir.1KG392800, Pavir.1KG392900, Pavir.1KG394100, Pavir.1KG394400, Pavir.1KG394800, Pavir.1KG395300, Pavir.1KG395400, Pavir.1KG396100, Pavir.1KG396200, Pavir.1KG397300, Pavir.1KG397400, Pavir.1KG398200, Pavir.1KG398300, Pavir.1KG398900, Pavir.1KG399900, Pavir.1KG400100, Pavir.1KG400500, Pavir.1KG401100, Pavir.1KG401300, Pavir.1KG402500, Pavir.1KG403600,
Pavir.1KG404500, Pavir.1KG404600, Pavir.1KG404700, Pavir.1KG406700, Pavir.1KG408100, Pavir.1KG408300, Pavir.1KG408400, Pavir.1KG408800, Pavir.1KG409500, Pavir.1KG409600, Pavir.1KG410500, Pavir.1KG411100, Pavir.1KG411200, Pavir.1KG412300, Pavir.1KG413200, Pavir.1KG413600, Pavir.1KG413700, Pavir.1KG414200, Pavir.1KG414700, Pavir.1KG415400, Pavir.1KG415800, Pavir.1KG416200, Pavir.1KG416500, Pavir.1KG416700, Pavir.1KG417200,
Pavir.1KG418900, Pavir.1KG419200, Pavir.1KG419900, Pavir.1KG420600, Pavir.1KG421200, Pavir.1KG422700, Pavir.1KG423000, Pavir.1KG423900, Pavir.1KG424900, Pavir.1KG425000, Pavir.1KG426800, Pavir.1KG428000, Pavir.1KG428400, Pavir.1KG428600, Pavir.1KG429400, Pavir.1KG430100, Pavir.1KG430900, Pavir.1KG432100, Pavir.1KG432300, Pavir.1KG434700, Pavir.1KG437300, Pavir.1KG438100, Pavir.1KG439000, Pavir.1KG440000, Pavir.1KG440200,
Pavir.1KG440300, Pavir.1KG440500, Pavir.1KG440700, Pavir.1KG441700, Pavir.1KG441900, Pavir.1KG442800, Pavir.1KG444400, Pavir.1KG444700, Pavir.1KG445100, Pavir.1KG446900, Pavir.1KG447500, Pavir.1KG448000, Pavir.1KG448100, Pavir.1KG450400, Pavir.1KG450900, Pavir.1KG451300, Pavir.1KG452700, Pavir.1KG453200, Pavir.1KG455500, Pavir.1KG455600, Pavir.1KG456100, Pavir.1KG456600, Pavir.1KG457500, Pavir.1KG458700, Pavir.1KG459500,
Pavir.1KG460500, Pavir.1KG461000, Pavir.1KG461500, Pavir.1KG461700, Pavir.1KG462700, Pavir.1KG463100, Pavir.1KG464100, Pavir.1KG464400, Pavir.1KG464800, Pavir.1KG465000, Pavir.1KG465500, Pavir.1KG465700, Pavir.1KG466700, Pavir.1KG468700, Pavir.1KG469700, Pavir.1KG470300, Pavir.1KG470500, Pavir.1KG470900, Pavir.1KG471400, Pavir.1KG471800, Pavir.1KG472800, Pavir.1KG473000, Pavir.1KG473200, Pavir.1KG473900, Pavir.1KG474300,
Pavir.1KG474800, Pavir.1KG476500, Pavir.1KG476600, Pavir.1KG477900, Pavir.1KG478100, Pavir.1KG479400, Pavir.1KG480100, Pavir.1KG480400, Pavir.1KG480700, Pavir.1KG480800, Pavir.1KG481700, Pavir.1KG481900, Pavir.1KG482200, Pavir.1KG483700, Pavir.1KG485800, Pavir.1KG489000, Pavir.1KG489200, Pavir.1KG489300, Pavir.1KG489400, Pavir.1KG490200, Pavir.1KG490400, Pavir.1KG492500, Pavir.1KG494100, Pavir.1KG495200, Pavir.1KG495500,
Pavir.1KG497700, Pavir.1KG498100, Pavir.1KG498500, Pavir.1KG499600, Pavir.1KG500400, Pavir.1KG500500, Pavir.1KG500800, Pavir.1KG501000, Pavir.1KG501200, Pavir.1KG501300, Pavir.1KG501500, Pavir.1KG501700, Pavir.1KG503300, Pavir.1KG505000, Pavir.1KG506500, Pavir.1KG508900, Pavir.1KG510000, Pavir.1KG510200, Pavir.1KG510300, Pavir.1KG510400, Pavir.1KG511400, Pavir.1KG511800, Pavir.1KG512200, Pavir.1KG513800, Pavir.1KG514500,
Pavir.1KG514900, Pavir.1KG515000, Pavir.1KG515100, Pavir.1KG515700, Pavir.1KG515800, Pavir.1KG515900, Pavir.1KG516000, Pavir.1KG516400, Pavir.1KG517000, Pavir.1KG517200, Pavir.1KG517700, Pavir.1KG518300, Pavir.1KG518700, Pavir.1KG520600, Pavir.1KG520700, Pavir.1KG521000, Pavir.1KG521100, Pavir.1KG521400, Pavir.1KG521900, Pavir.1KG522100, Pavir.1KG523400, Pavir.1KG523500, Pavir.1KG524200, Pavir.1KG524500, Pavir.1KG525800,
Pavir.1KG527300, Pavir.1KG527700, Pavir.1KG528500, Pavir.1KG529000, Pavir.1KG529800, Pavir.1KG529900, Pavir.1KG530400, Pavir.1KG530700, Pavir.1KG531400, Pavir.1KG531900, Pavir.1KG532000, Pavir.1KG533400, Pavir.1KG533600, Pavir.1KG534200, Pavir.1KG534500, Pavir.1KG535000, Pavir.1KG535200, Pavir.1KG535300, Pavir.1KG535600, Pavir.1KG536200, Pavir.1KG536600, Pavir.1KG536700, Pavir.1KG537200, Pavir.1KG537500, Pavir.1KG538200,
Pavir.1KG538800, Pavir.1KG539000, Pavir.1KG539500, Pavir.1KG539600, Pavir.1KG540800, Pavir.1KG541400, Pavir.1KG541900, Pavir.1KG542200, Pavir.1KG542300, Pavir.1KG542700, Pavir.1KG543500, Pavir.1KG543600, Pavir.1KG543700, Pavir.1KG544600, Pavir.1KG544700, Pavir.1KG545600, Pavir.1KG545700, Pavir.1KG545900, Pavir.1KG546500, Pavir.1KG546700, Pavir.1KG547900, Pavir.1KG548000, Pavir.1KG548100, Pavir.1KG548400, Pavir.1KG548600,
Pavir.1KG550200, Pavir.1KG550600, Pavir.1KG551300, Pavir.1KG551900, Pavir.1KG552200, Pavir.1KG552400, Pavir.1KG554000, Pavir.1KG554100, Pavir.1KG554400, Pavir.1KG554500, Pavir.1KG555300, Pavir.1KG555700, Pavir.1KG555800, Pavir.1KG556700, Pavir.1KG556900, Pavir.1KG557500, Pavir.1KG558600, Pavir.1KG558900, Pavir.1KG559000, Pavir.1NG000100, Pavir.1NG000300, Pavir.1NG001000, Pavir.1NG001400, Pavir.1NG001800, Pavir.1NG002000,
Pavir.1NG002600, Pavir.1NG003200, Pavir.1NG003300, Pavir.1NG003500, Pavir.1NG003700, Pavir.1NG004300, Pavir.1NG004500, Pavir.1NG004800, Pavir.1NG004900, Pavir.1NG005000, Pavir.1NG006700, Pavir.1NG007000, Pavir.1NG007200, Pavir.1NG007300, Pavir.1NG008100, Pavir.1NG008200, Pavir.1NG008900, Pavir.1NG009100, Pavir.1NG009200, Pavir.1NG009800, Pavir.1NG012000, Pavir.1NG012100, Pavir.1NG012500, Pavir.1NG012800, Pavir.1NG013100,
Pavir.1NG013700, Pavir.1NG014000, Pavir.1NG014900, Pavir.1NG015000, Pavir.1NG015100, Pavir.1NG015300, Pavir.1NG016200, Pavir.1NG017000, Pavir.1NG017400, Pavir.1NG017500, Pavir.1NG017600, Pavir.1NG018500, Pavir.1NG019900, Pavir.1NG020000, Pavir.1NG021500, Pavir.1NG022100, Pavir.1NG022200, Pavir.1NG022500, Pavir.1NG022600, Pavir.1NG022700, Pavir.1NG024100, Pavir.1NG024200, Pavir.1NG024900, Pavir.1NG025000, Pavir.1NG025100,
Pavir.1NG025900, Pavir.1NG026000, Pavir.1NG027500, Pavir.1NG028300, Pavir.1NG028400, Pavir.1NG031200, Pavir.1NG031900, Pavir.1NG033400, Pavir.1NG033600, Pavir.1NG035500, Pavir.1NG036800, Pavir.1NG037000, Pavir.1NG037200, Pavir.1NG037300, Pavir.1NG037400, Pavir.1NG037800, Pavir.1NG038200, Pavir.1NG039700, Pavir.1NG039900, Pavir.1NG040700, Pavir.1NG041400, Pavir.1NG041600, Pavir.1NG042100, Pavir.1NG042600, Pavir.1NG043800,
Pavir.1NG044500, Pavir.1NG045700, Pavir.1NG046500, Pavir.1NG047100, Pavir.1NG047800, Pavir.1NG049100, Pavir.1NG049300, Pavir.1NG050800, Pavir.1NG051200, Pavir.1NG052700, Pavir.1NG053300, Pavir.1NG053800, Pavir.1NG053900, Pavir.1NG054200, Pavir.1NG054800, Pavir.1NG054900, Pavir.1NG055400, Pavir.1NG056200, Pavir.1NG056300, Pavir.1NG057600, Pavir.1NG057700, Pavir.1NG058800, Pavir.1NG060400, Pavir.1NG060700, Pavir.1NG060900,
Pavir.1NG062100, Pavir.1NG062700, Pavir.1NG062800, Pavir.1NG063700, Pavir.1NG063800, Pavir.1NG064400, Pavir.1NG064800, Pavir.1NG065300, Pavir.1NG065500, Pavir.1NG066000, Pavir.1NG066500, Pavir.1NG068000, Pavir.1NG068700, Pavir.1NG069000, Pavir.1NG069200, Pavir.1NG070800, Pavir.1NG073000, Pavir.1NG074300, Pavir.1NG075900, Pavir.1NG076100, Pavir.1NG076200, Pavir.1NG076400, Pavir.1NG076600, Pavir.1NG077200, Pavir.1NG078600,
Pavir.1NG078800, Pavir.1NG078900, Pavir.1NG079300, Pavir.1NG079800, Pavir.1NG080400, Pavir.1NG080600, Pavir.1NG081500, Pavir.1NG082100, Pavir.1NG083000, Pavir.1NG083100, Pavir.1NG083400, Pavir.1NG083700, Pavir.1NG084200, Pavir.1NG084300, Pavir.1NG084900, Pavir.1NG085300, Pavir.1NG087200, Pavir.1NG087900, Pavir.1NG088200, Pavir.1NG088700, Pavir.1NG088900, Pavir.1NG089900, Pavir.1NG090100, Pavir.1NG090200, Pavir.1NG091000,
Pavir.1NG091100, Pavir.1NG091900, Pavir.1NG092000, Pavir.1NG092100, Pavir.1NG093500, Pavir.1NG093900, Pavir.1NG094000, Pavir.1NG094200, Pavir.1NG094300, Pavir.1NG095300, Pavir.1NG095500, Pavir.1NG095800, Pavir.1NG096100, Pavir.1NG096200, Pavir.1NG097700, Pavir.1NG098800, Pavir.1NG099100, Pavir.1NG099300, Pavir.1NG099500, Pavir.1NG100400, Pavir.1NG101700, Pavir.1NG103500, Pavir.1NG103700, Pavir.1NG103800, Pavir.1NG104100,
Pavir.1NG104200, Pavir.1NG107700, Pavir.1NG107800, Pavir.1NG108400, Pavir.1NG109900, Pavir.1NG110300, Pavir.1NG110600, Pavir.1NG110800, Pavir.1NG111400, Pavir.1NG112400, Pavir.1NG113700, Pavir.1NG114300, Pavir.1NG116600, Pavir.1NG117500, Pavir.1NG118200, Pavir.1NG118600, Pavir.1NG118700, Pavir.1NG119400, Pavir.1NG119800, Pavir.1NG120300, Pavir.1NG120400, Pavir.1NG121100, Pavir.1NG122400, Pavir.1NG122500, Pavir.1NG122700,
Pavir.1NG123900, Pavir.1NG124000, Pavir.1NG124300, Pavir.1NG125200, Pavir.1NG126000, Pavir.1NG126100, Pavir.1NG126400, Pavir.1NG126800, Pavir.1NG127000, Pavir.1NG128700, Pavir.1NG129000, Pavir.1NG129300, Pavir.1NG129700, Pavir.1NG131800, Pavir.1NG132200, Pavir.1NG133800, Pavir.1NG134200, Pavir.1NG134400, Pavir.1NG135400, Pavir.1NG136300, Pavir.1NG137900, Pavir.1NG138400, Pavir.1NG138800, Pavir.1NG139300, Pavir.1NG139900,
Pavir.1NG140400, Pavir.1NG140700, Pavir.1NG142400, Pavir.1NG142600, Pavir.1NG143000, Pavir.1NG144900, Pavir.1NG145100, Pavir.1NG145200, Pavir.1NG146600, Pavir.1NG146700, Pavir.1NG147500, Pavir.1NG147800, Pavir.1NG148700, Pavir.1NG149200, Pavir.1NG150500, Pavir.1NG152000, Pavir.1NG152100, Pavir.1NG152300, Pavir.1NG153300, Pavir.1NG153900, Pavir.1NG154600, Pavir.1NG155300, Pavir.1NG155400, Pavir.1NG155600, Pavir.1NG156900,
Pavir.1NG158000, Pavir.1NG158500, Pavir.1NG159400, Pavir.1NG161400, Pavir.1NG161600, Pavir.1NG161800, Pavir.1NG162600, Pavir.1NG164000, Pavir.1NG164900, Pavir.1NG165200, Pavir.1NG165600, Pavir.1NG166600, Pavir.1NG167600, Pavir.1NG168000, Pavir.1NG168100, Pavir.1NG168600, Pavir.1NG169200, Pavir.1NG170200, Pavir.1NG171400, Pavir.1NG172400, Pavir.1NG172800, Pavir.1NG175000, Pavir.1NG175600, Pavir.1NG176100, Pavir.1NG176400,
Pavir.1NG177100, Pavir.1NG177200, Pavir.1NG178500, Pavir.1NG178600, Pavir.1NG178800, Pavir.1NG179300, Pavir.1NG180200, Pavir.1NG180800, Pavir.1NG180900, Pavir.1NG181000, Pavir.1NG181200, Pavir.1NG181300, Pavir.1NG181500, Pavir.1NG182200, Pavir.1NG182600, Pavir.1NG183000, Pavir.1NG183700, Pavir.1NG184000, Pavir.1NG185100, Pavir.1NG185400, Pavir.1NG186100, Pavir.1NG186200, Pavir.1NG186300, Pavir.1NG186400, Pavir.1NG186900,
Pavir.1NG187400, Pavir.1NG187500, Pavir.1NG188000, Pavir.1NG188500, Pavir.1NG189200, Pavir.1NG189800, Pavir.1NG189900, Pavir.1NG190700, Pavir.1NG191900, Pavir.1NG192300, Pavir.1NG192500, Pavir.1NG193500, Pavir.1NG194100, Pavir.1NG194600, Pavir.1NG196100, Pavir.1NG197600, Pavir.1NG198100, Pavir.1NG198500, Pavir.1NG198700, Pavir.1NG198900, Pavir.1NG199300, Pavir.1NG199700, Pavir.1NG200100, Pavir.1NG200600, Pavir.1NG201600,
Pavir.1NG201700, Pavir.1NG203300, Pavir.1NG203400, Pavir.1NG203700, Pavir.1NG204200, Pavir.1NG204700, Pavir.1NG204800, Pavir.1NG206900, Pavir.1NG207400, Pavir.1NG207900, Pavir.1NG209900, Pavir.1NG210900, Pavir.1NG211800, Pavir.1NG212000, Pavir.1NG212200, Pavir.1NG212400, Pavir.1NG212700, Pavir.1NG213400, Pavir.1NG213700, Pavir.1NG214700, Pavir.1NG216200, Pavir.1NG216500, Pavir.1NG216700, Pavir.1NG217300, Pavir.1NG219600,
Pavir.1NG221000, Pavir.1NG221400, Pavir.1NG221500, Pavir.1NG222000, Pavir.1NG222200, Pavir.1NG222500, Pavir.1NG223000, Pavir.1NG223500, Pavir.1NG225500, Pavir.1NG225900, Pavir.1NG227700, Pavir.1NG228000, Pavir.1NG228200, Pavir.1NG228900, Pavir.1NG229700, Pavir.1NG230200, Pavir.1NG230500, Pavir.1NG231900, Pavir.1NG232400, Pavir.1NG232500, Pavir.1NG233400, Pavir.1NG234200, Pavir.1NG234500, Pavir.1NG235200, Pavir.1NG236600,
Pavir.1NG237200, Pavir.1NG237300, Pavir.1NG239500, Pavir.1NG239700, Pavir.1NG240700, Pavir.1NG240800, Pavir.1NG240900, Pavir.1NG241100, Pavir.1NG242600, Pavir.1NG242700, Pavir.1NG243000, Pavir.1NG243200, Pavir.1NG244000, Pavir.1NG245300, Pavir.1NG245700, Pavir.1NG246200, Pavir.1NG247700, Pavir.1NG247800, Pavir.1NG248300, Pavir.1NG249700, Pavir.1NG250100, Pavir.1NG251400, Pavir.1NG252600, Pavir.1NG253100, Pavir.1NG253900,
Pavir.1NG254400, Pavir.1NG254800, Pavir.1NG255500, Pavir.1NG257300, Pavir.1NG258500, Pavir.1NG258700, Pavir.1NG258800, Pavir.1NG259900, Pavir.1NG260600, Pavir.1NG261200, Pavir.1NG262200, Pavir.1NG262300, Pavir.1NG262500, Pavir.1NG263100, Pavir.1NG264900, Pavir.1NG265400, Pavir.1NG266100, Pavir.1NG267600, Pavir.1NG268800, Pavir.1NG270200, Pavir.1NG270400, Pavir.1NG270600, Pavir.1NG270900, Pavir.1NG271500, Pavir.1NG272100,
Pavir.1NG272300, Pavir.1NG273800, Pavir.1NG274100, Pavir.1NG277300, Pavir.1NG277700, Pavir.1NG277800, Pavir.1NG278500, Pavir.1NG279300, Pavir.1NG279400, Pavir.1NG279700, Pavir.1NG281100, Pavir.1NG281700, Pavir.1NG281800, Pavir.1NG281900, Pavir.1NG282600, Pavir.1NG282800, Pavir.1NG284100, Pavir.1NG285000, Pavir.1NG285200, Pavir.1NG285400, Pavir.1NG286100, Pavir.1NG287300, Pavir.1NG287800, Pavir.1NG289600, Pavir.1NG290200,
Pavir.1NG290700, Pavir.1NG291400, Pavir.1NG291900, Pavir.1NG292000, Pavir.1NG292700, Pavir.1NG293200, Pavir.1NG294500, Pavir.1NG294900, Pavir.1NG295000, Pavir.1NG295500, Pavir.1NG295800, Pavir.1NG296600, Pavir.1NG296700, Pavir.1NG296800, Pavir.1NG297000, Pavir.1NG297600, Pavir.1NG297700, Pavir.1NG298800, Pavir.1NG298900, Pavir.1NG301900, Pavir.1NG303300, Pavir.1NG304500, Pavir.1NG306100, Pavir.1NG306400, Pavir.1NG306900,
Pavir.1NG307000, Pavir.1NG308200, Pavir.1NG308700, Pavir.1NG309300, Pavir.1NG310100, Pavir.1NG310800, Pavir.1NG311100, Pavir.1NG312400, Pavir.1NG312700, Pavir.1NG313200, Pavir.1NG313500, Pavir.1NG314100, Pavir.1NG314300, Pavir.1NG314700, Pavir.1NG315200, Pavir.1NG315500, Pavir.1NG315800, Pavir.1NG316000, Pavir.1NG316200, Pavir.1NG316300, Pavir.1NG317000, Pavir.1NG317300, Pavir.1NG317500, Pavir.1NG318100, Pavir.1NG318800,
Pavir.1NG320300, Pavir.1NG320800, Pavir.1NG321400, Pavir.1NG321600, Pavir.1NG323700, Pavir.1NG324800, Pavir.1NG324900, Pavir.1NG325200, Pavir.1NG325300, Pavir.1NG325600, Pavir.1NG327900, Pavir.1NG328200, Pavir.1NG328800, Pavir.1NG329000, Pavir.1NG330100, Pavir.1NG330900, Pavir.1NG331500, Pavir.1NG331800, Pavir.1NG332200, Pavir.1NG333100, Pavir.1NG334200, Pavir.1NG334400, Pavir.1NG336300, Pavir.1NG336500, Pavir.1NG338700,
Pavir.1NG343300, Pavir.1NG343500, Pavir.1NG343700, Pavir.1NG343900, Pavir.1NG344000, Pavir.1NG344100, Pavir.1NG344300, Pavir.1NG344900, Pavir.1NG345100, Pavir.1NG345400, Pavir.1NG345900, Pavir.1NG346300, Pavir.1NG346400, Pavir.1NG347300, Pavir.1NG347500, Pavir.1NG348500, Pavir.1NG349300, Pavir.1NG349500, Pavir.1NG350600, Pavir.1NG350900, Pavir.1NG352300, Pavir.1NG353100, Pavir.1NG353400, Pavir.1NG354200, Pavir.1NG359700,
Pavir.1NG360800, Pavir.1NG361200, Pavir.1NG361300, Pavir.1NG361900, Pavir.1NG362100, Pavir.1NG362900, Pavir.1NG363200, Pavir.1NG363500, Pavir.1NG364400, Pavir.1NG364500, Pavir.1NG366200, Pavir.1NG366300, Pavir.1NG366500, Pavir.1NG367000, Pavir.1NG367600, Pavir.1NG367800, Pavir.1NG368000, Pavir.1NG368500, Pavir.1NG369400, Pavir.1NG369600, Pavir.1NG370100, Pavir.1NG371000, Pavir.1NG374000, Pavir.1NG375800, Pavir.1NG376100,
Pavir.1NG376300, Pavir.1NG376700, Pavir.1NG376800, Pavir.1NG376900, Pavir.1NG377200, Pavir.1NG377500, Pavir.1NG378500, Pavir.1NG378800, Pavir.1NG380300, Pavir.1NG380400, Pavir.1NG380500, Pavir.1NG380800, Pavir.1NG381500, Pavir.1NG381800, Pavir.1NG382000, Pavir.1NG382300, Pavir.1NG383700, Pavir.1NG384600, Pavir.1NG385800, Pavir.1NG387200, Pavir.1NG387500, Pavir.1NG390100, Pavir.1NG390200, Pavir.1NG391100, Pavir.1NG391400,
Pavir.1NG392600, Pavir.1NG395000, Pavir.1NG396300, Pavir.1NG396400, Pavir.1NG396900, Pavir.1NG398700, Pavir.1NG400200, Pavir.1NG400400, Pavir.1NG400900, Pavir.1NG402000, Pavir.1NG402400, Pavir.1NG402700, Pavir.1NG403400, Pavir.1NG405100, Pavir.1NG405400, Pavir.1NG406000, Pavir.1NG406100, Pavir.1NG406500, Pavir.1NG406700, Pavir.1NG408200, Pavir.1NG408600, Pavir.1NG409400, Pavir.1NG410500, Pavir.1NG413300, Pavir.1NG413600,
Pavir.1NG413800, Pavir.1NG414300, Pavir.1NG416200, Pavir.1NG416400, Pavir.1NG416500, Pavir.1NG416700, Pavir.1NG417000, Pavir.1NG418700, Pavir.1NG420200, Pavir.1NG421700, Pavir.1NG422700, Pavir.1NG426900, Pavir.1NG427900, Pavir.1NG428600, Pavir.1NG430000, Pavir.1NG430700, Pavir.1NG430900, Pavir.1NG431000, Pavir.1NG432000, Pavir.1NG433100, Pavir.1NG433300, Pavir.1NG435100, Pavir.1NG437700, Pavir.1NG437900, Pavir.1NG438300,
Pavir.1NG438800, Pavir.1NG439600, Pavir.1NG439900, Pavir.1NG440800, Pavir.1NG441100, Pavir.1NG442000, Pavir.1NG442600, Pavir.1NG442800, Pavir.1NG443600, Pavir.1NG444200, Pavir.1NG444800, Pavir.1NG445000, Pavir.1NG445900, Pavir.1NG446000, Pavir.1NG446200, Pavir.1NG446400, Pavir.1NG446700, Pavir.1NG447300, Pavir.1NG448500, Pavir.1NG449000, Pavir.1NG449100, Pavir.1NG450300, Pavir.1NG450400, Pavir.1NG450600, Pavir.1NG450700
